# Cell wall organisation > Casparian strip formation

Organism: Malus domestica
Source: MapMan bin assignment (PLAZA 5.0)

Cell wall organisation > Casparian strip formation > regulatory protein (MYB36) (2):
MD13G1266500, MD16G1266600

Cell wall organisation > Casparian strip formation > regulatory protein (ESB1) (4):
- MD01G1120000
- MD03G1102000
- MD07G1189300
- MD11G1115800

Cell wall organisation > Casparian strip formation > lignin polymerization scaffold protein (CASP) (7):
MD03G1149400 MD09G1053500 MD10G1010800 MD12G1031100 MD12G1031200 MD14G1031600 MD16G1070000

Identifier: 21.10
Parent bin: Cell wall organisation
Child terms with annotated genes: Cell wall organisation > Casparian strip formation > regulatory protein (MYB36) (2); Cell wall organisation > Casparian strip formation > regulatory protein (ESB1) (4); Cell wall organisation > Casparian strip formation > lignin polymerization scaffold protein (CASP) (7)
